# Cell wall organisation > pectin > rhamnogalacturonan I > modification and degradation > alpha-L-arabinofuranosidase activities > bifunctional alpha-L-arabinofuranosidase and beta-D-xylosidase (BXL)

Organism: Setaria viridis
Source: MapMan bin assignment (PLAZA 5.0)

Genes assigned to this bin (9):
- LOC117833456 (probable beta-D-xylosidase 7)
- LOC117833508 (probable beta-D-xylosidase 7)
- LOC117838449 (probable beta-D-xylosidase 7)
- LOC117854819 (beta-xylosidase/alpha-L-arabinofuranosidase 1)
- LOC117864228 (probable beta-D-xylosidase 6)
- LOC117865303 (beta-D-xylosidase 4)
- LOC117866585 (probable beta-D-xylosidase 7)
- LOC117866774 (probable beta-D-xylosidase 2)
- Sevir.4G135500

Identifier: 21.3.2.2.4.2
Parent bin: Cell wall organisation > pectin > rhamnogalacturonan I > modification and degradation > alpha-L-arabinofuranosidase activities
